L-histidine degradation into L-glutamate in Pontibacter burrus

Class: Amino-acid degradation. Proteins placed by automatic annotation (unreviewed entries).

Sub-pathway: N-formimidoyl-L-glutamate from L-histidine
Step 1 of 3: histidine ammonia-lyase (EC 4.3.1.3). Genes: hutH (GXP69_07220, A0A6B3LL15)
  L-histidine = trans-urocanate + NH4(+) [RHEA:21232]
Step 2 of 3: urocanate hydratase (EC 4.2.1.49). Genes: hutU (GXP69_07530, A0A6B3LVF4)
  4-imidazolone-5-propanoate = trans-urocanate + H2O [RHEA:13101]

Sub-pathway: L-glutamate from N-formimidoyl-L-glutamate (hydrolase route)
Step 1 of 1: formimidoylglutamase (EC 3.5.3.8). Genes: hutG (GXP69_07545, A0A6B3LNS0)
  N-formimidoyl-L-glutamate + H2O = formamide + L-glutamate [RHEA:22492]
